Organism: Oryza sativa Japonica Group

Ligands in cell-cell communication lists:
- HSP81-1 (Heat shock protein 81-1): listed by PlantPhoneDB; from orthologs
- HSP81-2 (Heat shock protein 81-2): listed by PlantPhoneDB; from orthologs
- HSP81-3 (Heat shock protein 81-3): listed by PlantPhoneDB; from orthologs
- MPK1 (Mitogen-activated protein kinase 1): listed by PlantPhoneDB; from orthologs
- MPK2 (Mitogen-activated protein kinase 2): listed by PlantPhoneDB; from orthologs
- MPK3 (Mitogen-activated protein kinase 3): listed by PlantPhoneDB; from orthologs
- MPK4 (Mitogen-activated protein kinase 4): listed by PlantPhoneDB; from orthologs
- Os02g0740700: listed by PlantPhoneDB; from orthologs
- Os03g0333200: listed by PlantPhoneDB; from orthologs
- Os06g0334300: listed by PlantPhoneDB; from orthologs
- Q653X6: listed by PlantPhoneDB; from orthologs
- Q67VB1: listed by PlantPhoneDB; from orthologs
- Q6H7T6: listed by PlantPhoneDB; from orthologs
- Q75IR9: listed by PlantPhoneDB; from orthologs
- Q7XTT9: listed by PlantPhoneDB; from orthologs
- Q94EF4: listed by PlantPhoneDB; from orthologs
- Q94HA8: listed by PlantPhoneDB; from orthologs
- RPS27AA (Ubiquitin-ribosomal protein eS31z fusion protein): listed by PlantPhoneDB; from orthologs
- RPS27AB (Ubiquitin-ribosomal protein eS31y fusion protein): listed by PlantPhoneDB; from orthologs
- Ub-CEP52-1 (Ubiquitin-ribosomal protein eL40z fusion protein): listed by PlantPhoneDB; from orthologs
- Ub-CEP52-2 (Ubiquitin-ribosomal protein eL40y fusion protein): listed by PlantPhoneDB; from orthologs

Receptor: Os06g0126250